A KEGG organism pathway
Organism: Roseateles amylovorans (Prokaryotes > Bacteria > Betaproteobacteria > Roseateles)
Derived from the reference map by orthology, which does not show that the pathway is active here.
Only part of this genome's gene assignments is listed here.

Reaction sequence 1
1. UDP-glucose => UDP-glucuronate. UDP-glucose + H2O + 2 NAD+ <=> UDP-glucuronate + 2 NADH + 2 H+ (R00286, EC 1.1.1.22). Catalysed by UDPglucose 6-dehydrogenase: N4261_06155.
2. UDP-glucuronate <=> UDP-D-galacturonate (R01385, EC 5.1.3.6). Catalysed by UDP-glucuronate 4-epimerase: N4261_06150.

Further reactions
D-Glucarate <=> 5-Dehydro-4-deoxy-D-glucarate. D-Glucarate <=> 5-Dehydro-4-deoxy-D-glucarate + H2O (R02752, EC 4.2.1.40). Catalysed by glucarate dehydratase: gudD (N4261_21425).
5-Dehydro-4-deoxy-D-glucarate <=> 2,5-Dioxopentanoate. 5-Dehydro-4-deoxy-D-glucarate <=> 2,5-Dioxopentanoate + H2O + CO2 (R02279, EC 4.2.1.41). Catalysed by 5-dehydro-4-deoxyglucarate dehydratase: kdgD (N4261_04380).
5-Dehydro-4-deoxy-D-glucarate <=> 2-Hydroxy-3-oxopropanoate + Pyruvate. 5-Dehydro-4-deoxy-D-glucarate <=> Pyruvate + 2-Hydroxy-3-oxopropanoate (R02754, EC 4.1.2.20). Catalysed by 2-dehydro-3-deoxyglucarate aldolase: garL (N4261_21415).
2-Hydroxy-3-oxopropanoate + Pyruvate <=> 2-Dehydro-3-deoxy-D-glucarate (R03277, EC 4.1.2.20). Catalysed by 2-dehydro-3-deoxyglucarate aldolase: garL.
D-Glucarate <=> 2-Dehydro-3-deoxy-D-glucarate. D-Glucarate <=> 2-Dehydro-3-deoxy-D-glucarate + H2O (R08056, EC 4.2.1.40). Catalysed by glucarate dehydratase: gudD.
2-Dehydro-3-deoxy-L-arabinonate <=> 2,5-Dioxopentanoate. 2-Dehydro-3-deoxy-L-arabinonate <=> 2,5-Dioxopentanoate + H2O (R02278, EC 4.2.1.43). Catalysed by 2-keto-3-deoxy-L-arabinonate dehydratase: N4261_12725.
L-Arabinono-1,4-lactone <=> L-Arabinonate. L-Arabinono-1,4-lactone + H2O <=> L-Arabinonate (R02526, EC 3.1.1.15). Catalysed by L-arabinonolactonase: N4261_12715.
L-Arabinonate <=> 2-Dehydro-3-deoxy-L-arabinonate. L-Arabinonate <=> 2-Dehydro-3-deoxy-L-arabinonate + H2O (R02522, EC 4.2.1.25). Catalysed by L-arabonate dehydrase: N4261_12795.
D-Galactarate <=> 5-Dehydro-4-deoxy-D-glucarate. D-Galactarate <=> 5-Dehydro-4-deoxy-D-glucarate + H2O (R05608, EC 4.2.1.42). Catalysed by galactarate dehydratase: garD (N4261_04395).

This pathway is Ascorbate and aldarate metabolism - Roseateles amylovorans.
KEGG pathway roi00053
Class: Metabolism > Carbohydrate metabolism

Modules complete in this genome
UDP-GlcA/GalA biosynthesis, UDP-Glc => UDP-GlcA => UDP-GalA (M00999)
